Glycolysis / Gluconeogenesis - Adhaeribacter radiodurans
KEGG pathway add00010
Organism: Adhaeribacter radiodurans (Prokaryotes > Bacteria > Bacteroidota > Adhaeribacter)
Projected from a reference pathway through KEGG orthologs, so not all of it need apply to this organism.
Class: Metabolism > Carbohydrate metabolism

Glycolysis is the process of converting glucose into pyruvate and generating small amounts of ATP (energy) and NADH (reducing power). It is a central pathway that produces important precursor metabolites: six-carbon compounds of glucose-6P and fructose-6P and three-carbon compounds of glycerone-P, glyceraldehyde-3P, glycerate-3P, phosphoenolpyruvate, and pyruvate. Acetyl-CoA, another important precursor metabolite, is produced by oxidative decarboxylation of pyruvate. When the enzyme genes of this pathway are examined in completely sequenced genomes, the reaction steps of three-carbon compounds from glycerone-P to pyruvate form a conserved core module, which is found in almost all organisms and which sometimes contains operon structures in bacterial genomes. Gluconeogenesis is a synthesis pathway of glucose from noncarbohydrate precursors. It is essentially a reversal of glycolysis with minor variations of alternative paths.

Glycolysis (Embden-Meyerhof pathway), glucose => pyruvate (module M00001, complete in this genome)
1. alpha-D-Glucose => alpha-D-Glucose 6-phosphate. ATP + alpha-D-Glucose <=> ADP + alpha-D-Glucose 6-phosphate (R01786, EC 2.7.1.2). Catalysed by glucokinase: HUW48_11110. Alternatively: Polyphosphate + alpha-D-Glucose <=> Polyphosphate + alpha-D-Glucose 6-phosphate (R02189, EC 2.7.1.63). Catalysed by polyphosphate glucokinase: HUW48_01940.
2. alpha-D-Glucose 6-phosphate <=> D-Fructose 6-phosphate (R13199, EC 5.3.1.9). Catalysed by glucose-6-phosphate isomerase: pgi (HUW48_02025).
3. D-Fructose 6-phosphate => D-Fructose 1,6-bisphosphate. ATP + D-Fructose 6-phosphate <=> ADP + D-Fructose 1,6-bisphosphate (R00756, EC 2.7.1.11). Catalysed by 6-phosphofructokinase 1: pfkA (HUW48_17645); 6-phosphofructokinase 2: HUW48_25935.
4. D-Fructose 1,6-bisphosphate <=> Glycerone phosphate + D-Glyceraldehyde 3-phosphate (R01068, EC 4.1.2.13). Catalysed by fructose-bisphosphate aldolase, class II: fbaA (HUW48_20695).
5. Glycerone phosphate <=> D-Glyceraldehyde 3-phosphate. D-Glyceraldehyde 3-phosphate <=> Glycerone phosphate (R01015, EC 5.3.1.1). Catalysed by triosephosphate isomerase (TIM): HUW48_23435.
6. D-Glyceraldehyde 3-phosphate <=> 3-Phospho-D-glyceroyl phosphate. D-Glyceraldehyde 3-phosphate + Orthophosphate + NAD+ <=> 3-Phospho-D-glyceroyl phosphate + NADH + H+ (R01061, EC 1.2.1.12). Catalysed by glyceraldehyde 3-phosphate dehydrogenase (phosphorylating): gap (HUW48_13720).
7. 3-Phospho-D-glyceroyl phosphate <=> 3-Phospho-D-glycerate. ATP + 3-Phospho-D-glycerate <=> ADP + 3-Phospho-D-glyceroyl phosphate (R01512, EC 2.7.2.3). Catalysed by phosphoglycerate kinase: HUW48_15610.
8. 3-Phospho-D-glycerate <=> 2-Phospho-D-glycerate. 2-Phospho-D-glycerate <=> 3-Phospho-D-glycerate (R01518, EC 5.4.2.11, 5.4.2.12). Catalysed by 2,3-bisphosphoglycerate-dependent phosphoglycerate mutase: HUW48_07015; 2,3-bisphosphoglycerate-independent phosphoglycerate mutase: HUW48_24455.
9. 2-Phospho-D-glycerate <=> Phosphoenolpyruvate. 2-Phospho-D-glycerate <=> Phosphoenolpyruvate + H2O (R00658, EC 4.2.1.11). Catalysed by enolase 1/2/3: eno (HUW48_20400).
10. Phosphoenolpyruvate => Pyruvate. ATP + Pyruvate <=> ADP + Phosphoenolpyruvate (R00200, EC 2.7.1.40). Catalysed by pyruvate kinase: pyk (HUW48_19710).

Pyruvate oxidation, pyruvate => acetyl-CoA (module M00307, complete in this genome)
1. Pyruvate + Thiamin diphosphate => 2-(alpha-Hydroxyethyl)thiamine diphosphate. Pyruvate + Thiamin diphosphate <=> 2-(alpha-Hydroxyethyl)thiamine diphosphate + CO2 (R00014, EC 1.2.4.1). Catalysed by pyruvate dehydrogenase E1 component subunit alpha: pdhA (HUW48_25385); pyruvate dehydrogenase E1 component subunit beta: HUW48_13285.
2. 2-(alpha-Hydroxyethyl)thiamine diphosphate + Enzyme N6-(lipoyl)lysine <=> [Dihydrolipoyllysine-residue acetyltransferase] S-acetyldihydrolipoyllysine + Thiamin diphosphate (R03270, EC 1.2.4.1). Catalysed by pyruvate dehydrogenase E1 component subunit alpha: pdhA; pyruvate dehydrogenase E1 component subunit beta: HUW48_13285.
3. [Dihydrolipoyllysine-residue acetyltransferase] S-acetyldihydrolipoyllysine <=> Acetyl-CoA + Enzyme N6-(dihydrolipoyl)lysine. Acetyl-CoA + Enzyme N6-(dihydrolipoyl)lysine <=> CoA + [Dihydrolipoyllysine-residue acetyltransferase] S-acetyldihydrolipoyllysine (R02569, EC 2.3.1.12). Catalysed by pyruvate dehydrogenase E2 component (dihydrolipoyllysine-residue acetyltransferase): HUW48_11035.
  Alternative to steps 1-3: Pyruvate => Acetyl-CoA. Pyruvate + CoA + NAD+ <=> Acetyl-CoA + CO2 + NADH + H+ (R00209, EC 1.2.1.104). Catalysed by pyruvate dehydrogenase E1 component subunit alpha: pdhA; pyruvate dehydrogenase E1 component subunit beta: HUW48_13285; dihydrolipoyl dehydrogenase: lpdA (HUW48_18965), lpdA (HUW48_22900); pyruvate dehydrogenase E2 component (dihydrolipoyllysine-residue acetyltransferase): HUW48_11035.
4. Enzyme N6-(dihydrolipoyl)lysine <=> Enzyme N6-(lipoyl)lysine. Enzyme N6-(dihydrolipoyl)lysine + NAD+ <=> Enzyme N6-(lipoyl)lysine + NADH + H+ (R07618, EC 1.8.1.4). Catalysed by dihydrolipoyl dehydrogenase: lpdA.

Further reactions
  D-Fructose 1,6-bisphosphate => D-Fructose 6-phosphate. D-Fructose 1,6-bisphosphate + H2O <=> D-Fructose 6-phosphate + Orthophosphate (R00762, EC 3.1.3.11). Catalysed by fructose-1,6-bisphosphatase I: fbp (HUW48_03175).
  alpha-D-Glucose <=> beta-D-Glucose (R01602, EC 5.1.3.3). Catalysed by aldose 1-epimerase: HUW48_01375, HUW48_16185, HUW48_21320, HUW48_23785.
  beta-D-Glucose => beta-D-Glucose 6-phosphate. ATP + beta-D-Glucose <=> ADP + beta-D-Glucose 6-phosphate (R01600, EC 2.7.1.2). Catalysed by glucokinase: HUW48_11110.
  beta-D-Glucose => beta-D-Glucose 6-phosphate. Polyphosphate + beta-D-Glucose <=> Polyphosphate + beta-D-Glucose 6-phosphate (R02187, EC 2.7.1.63). Catalysed by polyphosphate glucokinase: HUW48_01940.
  alpha-D-Glucose 6-phosphate <=> beta-D-Glucose 6-phosphate (R02739, EC 5.3.1.9). Catalysed by glucose-6-phosphate isomerase: pgi.
  alpha-D-Glucose 6-phosphate <=> beta-D-Fructose 6-phosphate (R02740, EC 5.3.1.9). Catalysed by glucose-6-phosphate isomerase: pgi.
  Acetate => Acetyl-CoA. ATP + Acetate + CoA <=> AMP + Diphosphate + Acetyl-CoA (R00235, EC 6.2.1.1). Catalysed by acetyl-CoA synthetase: acs (HUW48_08575).
  Ethanol <=> Acetaldehyde. Ethanol + NADP+ <=> Acetaldehyde + NADPH + H+ (R00746, EC 1.1.1.2). Catalysed by alcohol dehydrogenase (NADP+): HUW48_13815.
  D-Glucose 1-phosphate => alpha-D-Glucose. D-Glucose 1-phosphate + H2O <=> alpha-D-Glucose + Orthophosphate (R00947, EC 3.1.3.10). Catalysed by glucose-1-phosphatase: HUW48_17345.
  D-Glucose 1-phosphate <=> alpha-D-Glucose 6-phosphate (R00959, EC 5.4.2.2). Catalysed by phosphoglucomutase: HUW48_05205.

Compounds on the reference map, across all species
Pyruvate; Acetyl-CoA; D-Glucose; Acetate; Oxaloacetate; Thiamin diphosphate; Phosphoenolpyruvate; Acetaldehyde; D-Fructose 6-phosphate; D-Glucose 1-phosphate; Glycerone phosphate; D-Glyceraldehyde 3-phosphate; (S)-Lactate; 3-Phospho-D-glycerate; beta-D-Glucose; 3-Phospho-D-glyceroyl phosphate; alpha-D-Glucose; D-Fructose 1,6-bisphosphate; Ethanol; 2-Phospho-D-glycerate; alpha-D-Glucose 6-phosphate; 2,3-Bisphospho-D-glycerate; beta-D-Glucose 6-phosphate; Salicin; 2-(alpha-Hydroxyethyl)thiamine diphosphate; Arbutin; Arbutin 6-phosphate; Salicin 6-phosphate; Enzyme N6-(lipoyl)lysine; Enzyme N6-(dihydrolipoyl)lysine; [Dihydrolipoyllysine-residue acetyltransferase] S-acetyldihydrolipoyllysine

Modules complete in this genome
  Glycolysis, core module involving three-carbon compounds (M00002)
  Glycolysis (Embden-Meyerhof pathway), glucose => pyruvate (M00001)
  Pyruvate oxidation, pyruvate => acetyl-CoA (M00307)

Related pathways
  Citrate cycle (TCA cycle); Pentose phosphate pathway; Starch and sucrose metabolism; Pyruvate metabolism; Propanoate metabolism; Carbon fixation by Calvin cycle
